# RNA biosynthesis > RNA polymerase III-dependent transcription > TFIIIe transcription factor complex > component RPC31

Organism: Salvia bowleyana
Source: MapMan bin assignment (PLAZA 5.0)

Genes assigned to this bin (2):
- SalBow1G2551
- SalBow2G3180

Identifier: 15.4.5.3
Parent bin: RNA biosynthesis > RNA polymerase III-dependent transcription > TFIIIe transcription factor complex
